phaeogem Chrysoparadoxa australica: chitin degradation I (archaea)
Organism: Chrysoparadoxa australica
3 reactions and 7 genes.

- chitin + H2O -> 2 a chitodextrin in the cytosol. (1->4)-2-acetamido-2-deoxy-beta-D-glucan glycanohydrolase, encoded by (C_australica_Contig_184_3_2) or (C_australica_Contig_798_6_5) or (C_australica_Contig_14558_1_1) or (C_australica_Contig_19_3_1).
- α-D-glucosamine 6-phosphate + H2O <-> β-D-fructofuranose 6-phosphate + ammonium in the cytosol. 2-amino-2-deoxy-D-glucose-6-phosphate aminohydrolase (ketol isomerizing), encoded by C_australica_Contig_10184_1_1.
- D-glucosamine + ADP -> D-glucosamine 6-phosphate + AMP + H+ in the cytosol. ADP-dependent N-acetyl-D-glucosamine kinase, encoded by C_australica_Contig_8497_1_1 and C_australica_Contig_8384_1_1.

Genes: C_australica_Contig_184_3_2, C_australica_Contig_798_6_5, C_australica_Contig_14558_1_1, C_australica_Contig_19_3_1, C_australica_Contig_10184_1_1, C_australica_Contig_8497_1_1, C_australica_Contig_8384_1_1